DNA damage response > base excision repair (BER) > bifunctional DNA glycosylase/lyase (ROS1)
Lupinus albus, MapMan bin assignment (PLAZA 5.0)

Identifier: 14.5.4
Parent bin: DNA damage response > base excision repair (BER)

Genes assigned to this bin (1):
- Lalb_Chr21g0315671
